phaeogem Undaria pinnatifida: CDP-diacylglycerol biosynthesis III
Organism: Undaria pinnatifida
3 reactions and 17 genes.

1. 1-acylglycerol-3-phosphate O-acyltransferase
   an acyl-[acyl-carrier protein] + a 2-lysophosphatidate → a phosphatidate + a soluble [acyl-carrier protein]  (cytosol)
   Genes: (UNPIN0049CG0150) or (UNPIN1855CG0010 and UNPIN0227CG0050) or (UNPIN0081CG0220) or (UNPIN0073CG0410) or (UNPIN1411CG0040 and UNPIN0107CG0330) or (UNPIN0803CG0070 and UNPIN1215CG0010) or (UNPIN0073CG0080) or (UNPIN0001CG1360) or (UNPIN0111CG0150)

2. CDP diglyceride pyrophosphorylase
   CTP + a phosphatidate + H+ → a CDP-diacylglycerol + diphosphate  (cytosol)
   Genes: (UNPIN0057CG0250) or (UNPIN0260CG0050) or (UNPIN0847CG0010) or (UNPIN0057CG0250 and UNPIN0847CG0010) or (UNPIN0080CG0150)

3. sn-Glycerol-3-phosphate:NAD+ 2-oxidoreductase
   glycerone phosphate + NAD(P)H + H+ → sn-glycerol 3-phosphate + NAD(P)+  (cytosol)
   Genes: UNPIN0059CG0390